Glycosylphosphatidyl inositol anchor pathway
Organism: Pan troglodytes. WikiPathways WP5505.
This pathway was inferred from Homo sapiens pathway WP5505.gpml (WP5505_r140638) with a 92.0% conversion rate.
Classified as: glycosylphosphatidylinositol anchor biosynthetic pathway; classic metabolic pathway

Pathways describing the synthesis of the complex Glycosylphosphatidylinositol metabolite, involving a series of steps catalyzed by the PIG proteins and protein complexes they form embedded in the endoplasmic reticulum membrane.

Interactions:
- Metabolite => Metabolite (catalysed by (DPM2, PIGA, PIGH, PIGC, PIGQ, PIGP, PIGY (LOC129141855)))
- Metabolite => Metabolite (catalysed by PIGL)
- Metabolite is linked to Metabolite (catalysed by flippase)
- Metabolite => Metabolite (catalysed by PIGW)
- Metabolite => Metabolite (catalysed by (PIGM, PIGX))
- Metabolite => Metabolite (catalysed by PIGV)
- Metabolite => Metabolite (catalysed by PIGN)
- Metabolite => Metabolite (catalysed by PIGB)
- Metabolite => Metabolite (catalysed by (PIGF, PIGO))
- Metabolite => Metabolite (catalysed by (PIGF, PIGG))
- Metabolite => Metabolite (catalysed by (GPAA1, PIGK, PIGT, PIGS, PIGU))
- Metabolite -> Metabolite (stimulated by (MPPE1, PGAP1, PGAP2, PGAP3))

Genes and proteins (26): PIGV, MPPE1, PIGN, PIGB, PIGF, PIGO, PIGG, GPAA1, PIGK, PIGT, PIGS, PIGU, PGAP1, PGAP2, PGAP3, PIGM, PIGX, PIGW, DPM2, PIGA, PIGH, PIGC, PIGQ, PIGL, PIGP, LOC129141855

Metabolites: Metabolite

Diagram labels: Cytoplasm; ER Lumen; Endoplasmic Reticulum Membrane; Golgi then Cell Surface
Notes on components:
- MPPE1: old name: PGAP5
References:
- Komath SS et al. (2022) Glycosylphosphatidylinositol Anchors. . PMID 35536964
- Lam C et al. (2015) Expanding the clinical and molecular characteristics of PIGT-CDG, a disorder of glycosylphosphatidylinositol anchors. Mol Genet Metab. PMID 25943031
- Freeze HH (2013) Understanding human glycosylation disorders: biochemistry leads the charge. J Biol Chem. PMID 23329837